Thymidylate biosynthesis in Aliiglaciecola LCG003

Genome GCF_030316135.1 (Gammaproteobacteria); 4 of 7 orthologous groups present.

- Dcd, dCTP deaminase (COG0717; EC 3.5.4.13): QR722_RS06320 (WP_286286319.1, 198 aa)
- Dut2, Dimeric dUTPase (COG4508; EC 3.6.1.23): QR722_RS06735 (WP_286287587.1, 217 aa)
- ThyA, Thymidylate synthase (COG0207; EC 2.1.1.45): QR722_RS17090 (WP_286284170.1, 277 aa)
- Tmk, Thymidylate kinase (COG0125; EC 2.7.4.9): QR722_RS10080 (WP_286287642.1, 206 aa), QR722_RS10200 (WP_286282727.1, 207 aa)
Not found in this genome: NrdD (COG1328), Dut (COG0756), ThyX (COG1351)
